Pyridoxal phosphate biosynthesis in Spiractinospora alimapuensis VN6-2

Genome GCF_018437505.1 (Actinomycetota); 5 of 8 orthologous groups present.

- PdxB, 4-phosphoerythronate dehydrogenase (COG1052; EC 1.1.1.290): J4H86_RS08365 (WP_236542934.1, 319 aa)
  4-phospho-D-erythronate + NAD(+) = (R)-3-hydroxy-2-oxo-4-phosphooxybutanoate + NADH + H(+)
- dxs, Deoxyxylulose-5-phosphate synthase (COG1154; EC 2.2.1.7): J4H86_RS00635 (WP_236541247.1, 634 aa)
  D-glyceraldehyde 3-phosphate + pyruvate + H(+) = 1-deoxy-D-xylulose 5-phosphate + CO2
- pdxA, 4-hydroxy-L-threonine phosphate dehydrogenase PdxA (COG1995; EC 1.1.1.262): J4H86_RS10045 (WP_236543243.1, 342 aa)
  4-(phosphooxy)-L-threonine + NAD(+) = 3-amino-2-oxopropyl phosphate + CO2 + NADH
- SNZ1, Pyridoxal 5'-phosphate synthase subunit PdxS (COG0214; EC 4.3.3.6): J4H86_RS24375 (WP_269134601.1, 303 aa)
  aldehydo-D-ribose 5-phosphate + D-glyceraldehyde 3-phosphate + L-glutamine = pyridoxal 5'-phosphate + L-glutamate + phosphate + 3 H2O + H(+)
- SNZ2, Pyridoxal 5'-phosphate synthase subunit PdxT (glutamine amidotransferase) (COG0311; EC 4.3.3.6): J4H86_RS24370 (WP_236540664.1, 202 aa)
  aldehydo-D-ribose 5-phosphate + D-glyceraldehyde 3-phosphate + L-glutamine = pyridoxal 5'-phosphate + L-glutamate + phosphate + 3 H2O + H(+)
Not found in this genome: pdxJ (COG0854), pdxK (COG2240), pdxH (COG0259)
